# Cell division > peroxisome de novo formation > membrane anchor component PEX3

Organism: Arabidopsis thaliana
Source: MapMan bin assignment (MapMan store resource 532)

Genes assigned to this bin (2):
- PEX3-1 (peroxin 3-1)
- PEX3 (peroxin 3)

Identifier: 13.7.2
Parent bin: Cell division > peroxisome de novo formation
